Cell Envelope Biosynthesis in Bacillus manliponensis JCM 15802
Subsystem of EMBL GEMs Bacillus manliponensis JCM 15802, a genome-scale metabolic model of Bacillus manliponensis JCM 15802. It holds 117 reactions and 47 genes.
The model file names no subsystems; reactions are grouped by the subsystem or pathway that their identifiers have in BiGG, VMH, KEGG or MetaCyc, so a group may be only a fragment of its pathway.

1. 3-oxoacyl-[acyl-carrier-protein] reductase (n-C4:0), EC 1.1.1.100
   Acetoacetyl-ACP + H+ + Nicotinamide adenine dinucleotide phosphate - reduced <-> (3R)-3-Hydroxyacyl-[acyl-carrier protein] + Nicotinamide adenine dinucleotide phosphate  (cytosol)
   Genes: WP_034635002.1 or WP_034635671.1 or WP_034636311.1 or WP_034639976.1 or WP_034641464.1 or WP_034643403.1

2. 3-hydroxyacyl-[acyl-carrier-protein] dehydratase (n-C4:0), EC 4.2.1.58
   (3R)-3-Hydroxyacyl-[acyl-carrier protein] -> But-2-enoyl-[acyl-carrier protein] + H2O  (cytosol)

3. Enoyl-[acyl-carrier-protein] reductase (NADH) (n-C4:0), EC 2.3.1.-
   But-2-enoyl-[acyl-carrier protein] + H+ + Nicotinamide adenine dinucleotide - reduced -> Butyryl-ACP (n-C4:0ACP) + Nicotinamide adenine dinucleotide  (cytosol)
   Genes: WP_034638994.1

4. 3-oxoacyl-[acyl-carrier-protein] synthase (n-C6:0), EC 2.3.1.86
   Butyryl-ACP (n-C4:0ACP) + H+ + Malonyl-[acyl-carrier protein] -> 3-Oxohexanoyl-[acyl-carrier protein] + Acyl carrier protein + CO2  (cytosol)
   Genes: WP_034635031.1 or WP_084157826.1

5. 3-oxoacyl-[acyl-carrier-protein] reductase (n-C6:0), EC 2.3.1.86
   3-Oxohexanoyl-[acyl-carrier protein] + H+ + Nicotinamide adenine dinucleotide phosphate - reduced <-> (R)-3-Hydroxyhexanoyl-[acyl-carrier protein] + Nicotinamide adenine dinucleotide phosphate  (cytosol)
   Genes: WP_034635002.1 or WP_034635671.1 or WP_034636311.1 or WP_034639976.1 or WP_034641464.1 or WP_034643403.1

6. 3-hydroxyacyl-[acyl-carrier-protein] dehydratase (n-C6:0), EC 4.2.1.59
   (R)-3-Hydroxyhexanoyl-[acyl-carrier protein] -> H2O + Trans-Hex-2-enoyl-[acyl-carrier protein]  (cytosol)

7. Enoyl-[acyl-carrier-protein] reductase (NADH) (n-C6:0), EC 2.3.1.-
   H+ + Nicotinamide adenine dinucleotide - reduced + Trans-Hex-2-enoyl-[acyl-carrier protein] -> Hexanoyl-ACP (n-C6:0ACP) + Nicotinamide adenine dinucleotide  (cytosol)
   Genes: WP_034638994.1

8. 3-oxoacyl-[acyl-carrier-protein] synthase (n-C8:0), EC 2.3.1.86
   H+ + Hexanoyl-ACP (n-C6:0ACP) + Malonyl-[acyl-carrier protein] -> 3-Oxooctanoyl-[acyl-carrier protein] + Acyl carrier protein + CO2  (cytosol)
   Genes: WP_034635031.1 or WP_084157826.1

9. 3-oxoacyl-[acyl-carrier-protein] reductase (n-C8:0), EC 2.3.1.86
   3-Oxooctanoyl-[acyl-carrier protein] + H+ + Nicotinamide adenine dinucleotide phosphate - reduced <-> (R)-3-Hydroxyoctanoyl-[acyl-carrier protein] + Nicotinamide adenine dinucleotide phosphate  (cytosol)
   Genes: WP_034635002.1 or WP_034635671.1 or WP_034636311.1 or WP_034639976.1 or WP_034641464.1 or WP_034643403.1

10. 3-hydroxyacyl-[acyl-carrier-protein] dehydratase (n-C8:0), EC 4.2.1.59
   (R)-3-Hydroxyoctanoyl-[acyl-carrier protein] -> H2O + Trans-Oct-2-enoyl-[acyl-carrier protein]  (cytosol)

11. Enoyl-[acyl-carrier-protein] reductase (NADH) (n-C8:0), EC 2.3.1.-
   H+ + Nicotinamide adenine dinucleotide - reduced + Trans-Oct-2-enoyl-[acyl-carrier protein] -> Nicotinamide adenine dinucleotide + Octanoyl-ACP (n-C8:0ACP)  (cytosol)
   Genes: WP_034638994.1

12. 3-oxoacyl-[acyl-carrier-protein] synthase (n-C10:0), EC 2.3.1.86
   H+ + Malonyl-[acyl-carrier protein] + Octanoyl-ACP (n-C8:0ACP) -> 3-Oxodecanoyl-[acyl-carrier protein] + Acyl carrier protein + CO2  (cytosol)
   Genes: WP_034635031.1 or WP_084157826.1

13. 3-oxoacyl-[acyl-carrier-protein] reductase (n-C10:0), EC 2.3.1.86
   3-Oxodecanoyl-[acyl-carrier protein] + H+ + Nicotinamide adenine dinucleotide phosphate - reduced <-> (R)-3-Hydroxydecanoyl-[acyl-carrier protein] + Nicotinamide adenine dinucleotide phosphate  (cytosol)
   Genes: WP_034635002.1 or WP_034635671.1 or WP_034636311.1 or WP_034639976.1 or WP_034641464.1 or WP_034643403.1

14. 3-hydroxyacyl-[acyl-carrier-protein] dehydratase (n-C10:0), EC 4.2.1.59
   (R)-3-Hydroxydecanoyl-[acyl-carrier protein] -> H2O + Trans-Dec-2-enoyl-[acyl-carrier protein]  (cytosol)

15. Enoyl-[acyl-carrier-protein] reductase (NADH) (n-C10:0), EC 2.3.1.-
   H+ + Nicotinamide adenine dinucleotide - reduced + Trans-Dec-2-enoyl-[acyl-carrier protein] -> Decanoyl-ACP (n-C10:0ACP) + Nicotinamide adenine dinucleotide  (cytosol)
   Genes: WP_034638994.1

16. 3-oxoacyl-[acyl-carrier-protein] synthase (n-C12:0), EC 2.3.1.86
   Decanoyl-ACP (n-C10:0ACP) + H+ + Malonyl-[acyl-carrier protein] -> 3-Oxododecanoyl-[acyl-carrier protein] + Acyl carrier protein + CO2  (cytosol)
   Genes: WP_034635031.1 or WP_084157826.1

17. 3-oxoacyl-[acyl-carrier-protein] reductase (n-C12:0), EC 2.3.1.86
   3-Oxododecanoyl-[acyl-carrier protein] + H+ + Nicotinamide adenine dinucleotide phosphate - reduced <-> (R)-3-Hydroxydodecanoyl-[acyl-carrier protein] + Nicotinamide adenine dinucleotide phosphate  (cytosol)
   Genes: WP_034635002.1 or WP_034635671.1 or WP_034636311.1 or WP_034639976.1 or WP_034641464.1 or WP_034643403.1

18. 3-hydroxyacyl-[acyl-carrier-protein] dehydratase (n-C12:0), EC 4.2.1.59
   (R)-3-Hydroxydodecanoyl-[acyl-carrier protein] -> H2O + Trans-Dodec-2-enoyl-[acyl-carrier protein]  (cytosol)

19. Enoyl-[acyl-carrier-protein] reductase (NADH) (n-C12:0), EC 2.3.1.-
   H+ + Nicotinamide adenine dinucleotide - reduced + Trans-Dodec-2-enoyl-[acyl-carrier protein] -> Dodecanoyl-ACP (n-C12:0ACP) + Nicotinamide adenine dinucleotide  (cytosol)
   Genes: WP_034638994.1

20. 3-oxoacyl-[acyl-carrier-protein] synthase (n-C14:0), EC 2.3.1.86
   Dodecanoyl-ACP (n-C12:0ACP) + H+ + Malonyl-[acyl-carrier protein] -> 3-Oxotetradecanoyl-[acyl-carrier protein] + Acyl carrier protein + CO2  (cytosol)
   Genes: WP_034635031.1 or WP_084157826.1

21. 3-oxoacyl-[acyl-carrier-protein] reductase (n-C14:0), EC 2.3.1.86
   3-Oxotetradecanoyl-[acyl-carrier protein] + H+ + Nicotinamide adenine dinucleotide phosphate - reduced <-> (R)-3-Hydroxytetradecanoyl-[acyl-carrier protein] + Nicotinamide adenine dinucleotide phosphate  (cytosol)
   Genes: WP_034635002.1 or WP_034635671.1 or WP_034636311.1 or WP_034639976.1 or WP_034641464.1 or WP_034643403.1

22. 3-hydroxyacyl-[acyl-carrier-protein] dehydratase (n-C14:0), EC 4.2.1.59
   (R)-3-Hydroxytetradecanoyl-[acyl-carrier protein] -> H2O + Trans-Tetradec-2-enoyl-[acyl-carrier protein]  (cytosol)

23. Enoyl-[acyl-carrier-protein] reductase (NADH) (n-C14:0), EC 2.3.1.-
   H+ + Nicotinamide adenine dinucleotide - reduced + Trans-Tetradec-2-enoyl-[acyl-carrier protein] -> Myristoyl-ACP (n-C14:0ACP) + Nicotinamide adenine dinucleotide  (cytosol)
   Genes: WP_034638994.1

24. 3-oxoacyl-[acyl-carrier-protein] synthase (n-C16:0), EC 2.3.1.86
   H+ + Malonyl-[acyl-carrier protein] + Myristoyl-ACP (n-C14:0ACP) -> 3-Oxohexadecanoyl-[acyl-carrier protein] + Acyl carrier protein + CO2  (cytosol)
   Genes: WP_034635031.1 or WP_084157826.1

25. 3-oxoacyl-[acyl-carrier-protein] reductase (n-C16:0), EC 2.3.1.86
   3-Oxohexadecanoyl-[acyl-carrier protein] + H+ + Nicotinamide adenine dinucleotide phosphate - reduced <-> R-3-hydroxypalmitoyl-[acyl-carrier protein] + Nicotinamide adenine dinucleotide phosphate  (cytosol)
   Genes: WP_034635002.1 or WP_034635671.1 or WP_034636311.1 or WP_034639976.1 or WP_034641464.1 or WP_034643403.1

26. 3-hydroxyacyl-[acyl-carrier-protein] dehydratase (n-C16:0), EC 4.2.1.59
   R-3-hydroxypalmitoyl-[acyl-carrier protein] -> H2O + Trans-Hexadec-2-enoyl-[acyl-carrier protein]  (cytosol)

27. Enoyl-[acyl-carrier-protein] reductase (NADH) (n-C16:0), EC 1.3.1.9
   H+ + Nicotinamide adenine dinucleotide - reduced + Trans-Hexadec-2-enoyl-[acyl-carrier protein] -> Nicotinamide adenine dinucleotide + Palmitoyl-ACP (n-C16:0ACP)  (cytosol)
   Genes: WP_034638994.1

28. 3-oxoacyl-[acyl-carrier-protein] synthase (n-C18:0), EC 2.3.1.41
   H+ + Malonyl-[acyl-carrier protein] + Palmitoyl-ACP (n-C16:0ACP) -> 3-Oxooctadecanoyl-[acyl-carrier protein] + Acyl carrier protein + CO2  (cytosol)
   Genes: WP_034635031.1 or WP_084157826.1

29. 3-oxoacyl-[acyl-carrier-protein] reductase (n-C18:0), EC 1.1.1.100
   3-Oxooctadecanoyl-[acyl-carrier protein] + H+ + Nicotinamide adenine dinucleotide phosphate - reduced <-> (R)-3-Hydroxyoctadecanoyl-[acyl-carrier protein] + Nicotinamide adenine dinucleotide phosphate  (cytosol)
   Genes: WP_034635002.1 or WP_034635671.1 or WP_034636311.1 or WP_034639976.1 or WP_034641464.1 or WP_034643403.1

30. 3-hydroxyacyl-[acyl-carrier-protein] dehydratase (n-C18:0), EC 4.2.1.61
   (R)-3-Hydroxyoctadecanoyl-[acyl-carrier protein] -> H2O + Trans-octadec-2-enoyl-[acyl-carrier protein]  (cytosol)

31. Enoyl-[acyl-carrier-protein] reductase (NADH) (n-C18:0), EC 1.3.1.9
   H+ + Nicotinamide adenine dinucleotide - reduced + Trans-octadec-2-enoyl-[acyl-carrier protein] -> Nicotinamide adenine dinucleotide + Octadecanoyl-ACP (n-C18:0ACP)  (cytosol)
   Genes: WP_034638994.1

32. Acyl-[acyl-carrier-protein] synthetase (n-C14:0), EC 6.2.1.20
   Acyl carrier protein + ATP + Tetradecanoate (n-C14:0) -> AMP + Myristoyl-ACP (n-C14:0ACP) + Diphosphate  (cytosol)
   Genes: WP_034642361.1

33. Acyl-[acyl-carrier-protein] synthetase  (n-C16:0), EC 6.2.1.20
   Acyl carrier protein + ATP + Hexadecanoate (n-C16:0) -> AMP + Palmitoyl-ACP (n-C16:0ACP) + Diphosphate  (cytosol)
   Genes: WP_034642361.1

34. Acyl-[acyl-carrier-protein] synthetase  (n-C16:1)
   Acyl carrier protein + ATP + Hexadecenoate (n-C16:1) -> AMP + Cis-hexadec-9-enoyl-[acyl-carrier protein] (n-C16:1) + Diphosphate  (cytosol)
   Genes: WP_034642361.1

35. 3-oxoacyl-[acyl-carrier-protein] synthase (n-C18:1), EC 2.3.1.179
   H+ + Cis-hexadec-9-enoyl-[acyl-carrier protein] (n-C16:1) + Malonyl-[acyl-carrier protein] -> 3-oxo-cis-vacc-11-enoyl-[acyl-carrier protein] + Acyl carrier protein + CO2  (cytosol)
   Genes: WP_034635031.1 or WP_084157826.1

36. 3-oxoacyl-[acyl-carrier-protein] reductase (n-C18:1), EC 1.1.1.100
   3-oxo-cis-vacc-11-enoyl-[acyl-carrier protein] + H+ + Nicotinamide adenine dinucleotide phosphate - reduced -> (R)-3-hydroxy-cis-vacc-11-enoyl-[acyl-carrier protein] + Nicotinamide adenine dinucleotide phosphate  (cytosol)
   Genes: WP_034635002.1 or WP_034635671.1 or WP_034636311.1 or WP_034639976.1 or WP_034641464.1 or WP_034643403.1

37. 3-hydroxyacyl-[acyl-carrier-protein] dehydratase (n-C18:1), EC 4.2.1.61
   (R)-3-hydroxy-cis-vacc-11-enoyl-[acyl-carrier protein] -> H2O + Trans-3-cis-11-vacceoyl-[acyl-carrier protein]  (cytosol)

38. Enoyl-[acyl-carrier-protein] reductase (NADH) (n-C18:1), EC 1.3.1.9
   H+ + Nicotinamide adenine dinucleotide - reduced + Trans-3-cis-11-vacceoyl-[acyl-carrier protein] -> Nicotinamide adenine dinucleotide + Cis-octadec-11-enoyl-[acyl-carrier protein] (n-C18:1)  (cytosol)
   Genes: WP_034638994.1

39. Acyl-[acyl-carrier-protein] synthetase  (n-C18:1)
   Acyl carrier protein + ATP + Octadecenoate (n-C18:1) -> AMP + Cis-octadec-11-enoyl-[acyl-carrier protein] (n-C18:1) + Diphosphate  (cytosol)
   Genes: WP_034642361.1

40. Acyl-[acyl-carrier-protein] synthetase  (n-C18:0), EC 6.2.1.20
   Acyl carrier protein + ATP + Octadecanoate (n-C18:0) -> AMP + Octadecanoyl-ACP (n-C18:0ACP) + Diphosphate  (cytosol)
   Genes: WP_034642361.1

41. Acyl-[acyl-carrier-protein] synthetase  (n-C12:0), EC 6.2.1.
   Acyl carrier protein + ATP + Dodecanoate (n-C12:0) -> AMP + Dodecanoyl-ACP (n-C12:0ACP) + Diphosphate  (cytosol)
   Genes: WP_034642361.1

42. Acyl-[acyl-carrier-protein] synthetase  (n-C10:0), EC 6.2.1.20
   Acyl carrier protein + ATP + Decanoate (n-C10:0) -> AMP + Decanoyl-ACP (n-C10:0ACP) + Diphosphate  (cytosol)
   Genes: WP_034642361.1

43. Acyl-[acyl-carrier-protein] synthetase  (n-C8:0), EC 6.2.1.
   Acyl carrier protein + ATP + Octanoate (n-C8:0) -> AMP + Octanoyl-ACP (n-C8:0ACP) + Diphosphate  (cytosol)
   Genes: WP_034642361.1

44. Trans-2-decenoyl-ACP isomerase
   Trans-Dec-2-enoyl-[acyl-carrier protein] <-> Cis-dec-3-enoyl-[acyl-carrier protein] (n-C10:1)  (cytosol)

45. 3-oxoacyl-[acyl-carrier-protein] synthase (n-C12:1), EC 2.3.1.41
   Cis-dec-3-enoyl-[acyl-carrier protein] (n-C10:1) + H+ + Malonyl-[acyl-carrier protein] -> 3-oxo-cis-dodec-5-enoyl-[acyl-carrier protein] + Acyl carrier protein + CO2  (cytosol)
   Genes: WP_034635031.1

46. 3-oxoacyl-[acyl-carrier-protein] reductase (n-C12:1), EC 1.1.1.100
   3-oxo-cis-dodec-5-enoyl-[acyl-carrier protein] + H+ + Nicotinamide adenine dinucleotide phosphate - reduced -> (R)-3-hydroxy-cis-dodec-5-enoyl-[acyl-carrier protein] + Nicotinamide adenine dinucleotide phosphate  (cytosol)
   Genes: WP_034635002.1 or WP_034635671.1 or WP_034636311.1 or WP_034639976.1 or WP_034641464.1 or WP_034643403.1

47. 3-hydroxyacyl-[acyl-carrier-protein] dehydratase (n-C12:1), EC 4.2.1.61
   (R)-3-hydroxy-cis-dodec-5-enoyl-[acyl-carrier protein] -> H2O + Trans-3-cis-5-dodecenoyl-[acyl-carrier protein]  (cytosol)

48. Enoyl-[acyl-carrier-protein] reductase (NADH) (n-C12:1), EC 1.3.1.9
   H+ + Nicotinamide adenine dinucleotide - reduced + Trans-3-cis-5-dodecenoyl-[acyl-carrier protein] -> Cis-dodec-5-enoyl-[acyl-carrier protein] (n-C12:1) + Nicotinamide adenine dinucleotide  (cytosol)
   Genes: WP_034638994.1

49. 3-oxoacyl-[acyl-carrier-protein] synthase (n-C14:1), EC 2.3.1.41
   Cis-dodec-5-enoyl-[acyl-carrier protein] (n-C12:1) + H+ + Malonyl-[acyl-carrier protein] -> 3-oxo-cis-myristol-7-eoyl-[acyl-carrier protein] + Acyl carrier protein + CO2  (cytosol)
   Genes: WP_034635031.1

50. 3-oxoacyl-[acyl-carrier-protein] reductase (n-C14:1), EC 1.1.1.100
   3-oxo-cis-myristol-7-eoyl-[acyl-carrier protein] + H+ + Nicotinamide adenine dinucleotide phosphate - reduced -> (R)-3-hydroxy-cis-myristol-7-eoyl-[acyl-carrier protein] + Nicotinamide adenine dinucleotide phosphate  (cytosol)
   Genes: WP_034635002.1 or WP_034635671.1 or WP_034636311.1 or WP_034639976.1 or WP_034641464.1 or WP_034643403.1

51. 3-hydroxyacyl-[acyl-carrier-protein] dehydratase (n-C14:1), EC 4.2.1.61
   (R)-3-hydroxy-cis-myristol-7-eoyl-[acyl-carrier protein] -> H2O + Trans-3-cis-7-myristoleoyl-[acyl-carrier protein]  (cytosol)

52. Enoyl-[acyl-carrier-protein] reductase (NADH) (n-C14:1), EC 1.3.1.9
   H+ + Nicotinamide adenine dinucleotide - reduced + Trans-3-cis-7-myristoleoyl-[acyl-carrier protein] -> Nicotinamide adenine dinucleotide + Cis-tetradec-7-enoyl-[acyl-carrier protein] (n-C14:1)  (cytosol)
   Genes: WP_034638994.1

53. 3-oxoacyl-[acyl-carrier-protein] synthase (n-C16:1), EC 2.3.1.41
   H+ + Malonyl-[acyl-carrier protein] + Cis-tetradec-7-enoyl-[acyl-carrier protein] (n-C14:1) -> 3-oxo-cis-palm-9-eoyl-[acyl-carrier protein] + Acyl carrier protein + CO2  (cytosol)
   Genes: WP_034635031.1

54. 3-oxoacyl-[acyl-carrier-protein] reductase (n-C16:1), EC 1.1.1.100
   3-oxo-cis-palm-9-eoyl-[acyl-carrier protein] + H+ + Nicotinamide adenine dinucleotide phosphate - reduced -> (R)-3-hydroxy-cis-palm-9-eoyl-[acyl-carrier protein] + Nicotinamide adenine dinucleotide phosphate  (cytosol)
   Genes: WP_034635002.1 or WP_034635671.1 or WP_034636311.1 or WP_034639976.1 or WP_034641464.1 or WP_034643403.1

55. 3-hydroxyacyl-[acyl-carrier-protein] dehydratase (n-C16:1), EC 4.2.1.61
   (R)-3-hydroxy-cis-palm-9-eoyl-[acyl-carrier protein] -> H2O + Trans-3-cis-9-palmitoleoyl-[acyl-carrier protein]  (cytosol)

56. Enoyl-[acyl-carrier-protein] reductase (NADH) (n-C16:1), EC 1.3.1.9
   H+ + Nicotinamide adenine dinucleotide - reduced + Trans-3-cis-9-palmitoleoyl-[acyl-carrier protein] -> Cis-hexadec-9-enoyl-[acyl-carrier protein] (n-C16:1) + Nicotinamide adenine dinucleotide  (cytosol)
   Genes: WP_034638994.1

57. D-alanine-D-alanine ligase (reversible), EC 6.3.2.4
   2 D-Alanine + ATP <-> ADP + D-Alanyl-D-alanine + H+ + Phosphate  (cytosol)
   Genes: WP_034641980.1 or WP_084158028.1

58. UDP-N-acetylmuramoyl-L-alanyl-D-glutamyl-meso-2,6-diaminopimeloyl-D-alanyl-D-alanine synthetase, EC 6.3.2.10
   D-Alanyl-D-alanine + ATP + UDP-N-acetylmuramoyl-L-alanyl-D-gamma-glutamyl-meso-2,6-diaminopimelate -> ADP + H+ + Phosphate + UDP-N-acetylmuramoyl-L-alanyl-D-glutamyl-meso-2,6-diaminopimeloyl-D-alanyl-D-alanine  (cytosol)
   Genes: WP_034641982.1

59. Phospho-N-acetylmuramoyl-pentapeptide-transferase (meso-2,6-diaminopimelate), EC 2.7.8.13
   Undecaprenyl phosphate + UDP-N-acetylmuramoyl-L-alanyl-D-glutamyl-meso-2,6-diaminopimeloyl-D-alanyl-D-alanine -> Undecaprenyl-diphospho-N-acetylmuramoyl-L-alanyl-D-glutamyl-meso-2,6-diaminopimeloyl-D-alanyl-D-alanine + UMP  (cytosol)
   Genes: WP_034635789.1

60. UDP-N-acetylglucosamine-N-acetylmuramyl-(pentapeptide)pyrophosphoryl-undecaprenol N-acetylglucosamine transferase, EC 2.4.1.227
   UDP-N-acetyl-D-glucosamine + Undecaprenyl-diphospho-N-acetylmuramoyl-L-alanyl-D-glutamyl-meso-2,6-diaminopimeloyl-D-alanyl-D-alanine -> H+ + Undecaprenyl-diphospho-N-acetylmuramoyl-(N-acetylglucosamine)-L-ala-D-glu-meso-2,6-diaminopimeloyl-D-ala-D-ala + UDP  (cytosol)
   Genes: WP_034635786.1 or WP_034638869.1

61. PBP substrate translocator
   Undecaprenyl-diphospho-N-acetylmuramoyl-(N-acetylglucosamine)-L-ala-D-glu-meso-2,6-diaminopimeloyl-D-ala-D-ala [cytosol] <-> Undecaprenyl-diphospho-N-acetylmuramoyl-(N-acetylglucosamine)-L-ala-D-glu-meso-2,6-diaminopimeloyl-D-ala-D-ala [extracellular space]

62. Murein polymerizing transglycosylase 2 (three linked units)
   Two linked disacharide pentapeptide murein units (uncrosslinked, middle of chain) + Undecaprenyl-diphospho-N-acetylmuramoyl-(N-acetylglucosamine)-L-ala-D-glu-meso-2,6-diaminopimeloyl-D-ala-D-ala -> H+ + Three linked disacharide pentapeptide murein units (uncrosslinked, middle of chain) + Undecaprenyl diphosphate  (extracellular space)
   Genes: WP_034636583.1

63. Murein crosslinking transpeptidase 1A:(A2pm->D-ala) (periplasm)
   Three linked disacharide pentapeptide murein units (uncrosslinked, middle of chain) -> 2 D-Alanine + Three disacharide linked murein units (pentapeptide crosslinked tetrapeptide (A2pm->D-ala) tetrapeptide corsslinked tetrapeptide (A2pm->D-ala)) (middle of chain)  (extracellular space)
   Genes: WP_034636583.1

64. Murein D,D-carboxypeptidase (murein5px4px4p) (periplasm), EC 3.4.16.4
   H2O + Three disacharide linked murein units (pentapeptide crosslinked tetrapeptide (A2pm->D-ala) tetrapeptide corsslinked tetrapeptide (A2pm->D-ala)) (middle of chain) -> D-Alanine + Three disacharide linked murein units (tetrapeptide crosslinked tetrapeptide (A2pm->D-ala) & tetrapeptide corsslinked tetrapeptide (A2pm->D-ala)) (middle of chain)  (extracellular space)
   Genes: WP_034635962.1

65. Undecaprenyl-diphosphatase (periplasm)
   H2O + Undecaprenyl diphosphate -> H+ + Phosphate + Undecaprenyl phosphate  (extracellular space)
   Genes: WP_034640235.1

66. Murein polymerizing transglycosylase
   2 Undecaprenyl-diphospho-N-acetylmuramoyl-(N-acetylglucosamine)-L-ala-D-glu-meso-2,6-diaminopimeloyl-D-ala-D-ala -> 2 H+ + Two linked disacharide pentapeptide murein units (uncrosslinked, middle of chain) + 2 Undecaprenyl diphosphate  (extracellular space)
   Genes: WP_034636583.1

67. Murein crosslinking transpeptidase 1A:(A2pm->D-ala) (periplasm)
   Two linked disacharide pentapeptide murein units (uncrosslinked, middle of chain) -> D-Alanine + Two disacharide linked murein units, pentapeptide crosslinked tetrapeptide (A2pm->D-ala) (middle of chain)  (extracellular space)
   Genes: WP_034636583.1

68. Murein D,D-carboxypeptidase (murein5px4p) (periplasm), EC 3.4.16.4
   H2O + Two disacharide linked murein units, pentapeptide crosslinked tetrapeptide (A2pm->D-ala) (middle of chain) -> D-Alanine + Two disacharide linked murein units, tetrapeptide corsslinked tetrapeptide (A2pm->D-ala) (middle of chain)  (extracellular space)
   Genes: WP_034635962.1

69. Murein crosslinking transpeptidase 1B:(A2pm->A2pm) (periplasm)
   Two linked disacharide pentapeptide murein units (uncrosslinked, middle of chain) -> D-Alanyl-D-alanine + Two disacharide linked murein units, pentapeptide corsslinked tripeptide (A2pm->A2pm) (middle of chain)  (extracellular space)
   Genes: WP_034636583.1

70. Murein D,D-carboxypeptidase (murein5p5p) (periplasm), EC 3.4.16.4
   H2O + Two linked disacharide pentapeptide murein units (uncrosslinked, middle of chain) -> D-Alanine + Two linked disacharide pentapeptide and tetrapeptide murein units (uncrosslinked, middle of chain)  (extracellular space)
   Genes: WP_034635962.1

71. Murein D,D-carboxypeptidase (murein5p4p) (periplasm), EC 3.4.16.4
   H2O + Two linked disacharide pentapeptide and tetrapeptide murein units (uncrosslinked, middle of chain) -> D-Alanine + Two linked disacharide tetrapeptide murein units (uncrosslinked, middle of chain)  (extracellular space)
   Genes: WP_034635962.1

72. Fatty-acid-CoA ligase (decanoate transport via vectoral Co-A coupling)
   ATP [cytosol] + Coenzyme A [cytosol] + Decanoate (n-C10:0) [periplasm] + H+ [periplasm] -> AMP [cytosol] + Decanoyl-CoA (n-C10:0CoA) [cytosol] + H+ [cytosol] + Diphosphate [cytosol]
   Genes: WP_034639447.1 or WP_034640046.1

73. Fatty-acid-CoA thioesterase (decanoate), EC 3.1.2.2
   Decanoyl-CoA (n-C10:0CoA) + H2O -> Coenzyme A + Decanoate (n-C10:0) + H+  (cytosol)

74. Fatty-acid-CoA ligase (dodecanoate transport via vectoral Co-A coupling)
   ATP [cytosol] + Coenzyme A [cytosol] + Dodecanoate (n-C12:0) [periplasm] + H+ [periplasm] -> AMP [cytosol] + Dodecanoyl-CoA (n-C12:0CoA) [cytosol] + H+ [cytosol] + Diphosphate [cytosol]
   Genes: WP_034639447.1 or WP_034640046.1

75. Fatty-acid-CoA ligase (tetradecanoate transport via vectoral Co-A coupling)
   ATP [cytosol] + Coenzyme A [cytosol] + H+ [periplasm] + Tetradecanoate (n-C14:0) [periplasm] -> AMP [cytosol] + H+ [cytosol] + Diphosphate [cytosol] + Tetradecanoyl-CoA (n-C14:0CoA) [cytosol]
   Genes: WP_034639447.1 or WP_034640046.1

76. Fatty-acid-CoA thioesterase (tetradecanoate), EC 3.1.2.2
   H2O + Tetradecanoyl-CoA (n-C14:0CoA) -> Coenzyme A + H+ + Tetradecanoate (n-C14:0)  (cytosol)
   Genes: WP_034635541.1

77. Fatty-acid-CoA ligase (tetradecenoate transport via vectoral Co-A coupling)
   ATP [cytosol] + Coenzyme A [cytosol] + H+ [periplasm] + Tetradecenoate (n-C14:1) [periplasm] -> AMP [cytosol] + H+ [cytosol] + Diphosphate [cytosol] + Tetradecenoyl-CoA (n-C14:1CoA) [cytosol]
   Genes: WP_034639447.1 or WP_034640046.1

78. Fatty-acid-CoA thioesterase (tetradecenoate)
   H2O + Tetradecenoyl-CoA (n-C14:1CoA) -> Coenzyme A + H+ + Tetradecenoate (n-C14:1)  (cytosol)

79. Fatty-acid-CoA ligase (hexadecanoate transport via vectoral Co-A coupling)
   ATP [cytosol] + Coenzyme A [cytosol] + H+ [periplasm] + Hexadecanoate (n-C16:0) [periplasm] -> AMP [cytosol] + H+ [cytosol] + Palmitoyl-CoA (n-C16:0CoA) [cytosol] + Diphosphate [cytosol]
   Genes: WP_034639447.1 or WP_034640046.1

80. Fatty-acid-CoA thioesterase (hexadecanoate), EC 3.1.2.22
   H2O + Palmitoyl-CoA (n-C16:0CoA) -> Coenzyme A + H+ + Hexadecanoate (n-C16:0)  (cytosol)
   Genes: WP_034635541.1

81. Fatty-acid-CoA ligase (hexadecenoate transport via vectoral Co-A coupling)
   ATP [cytosol] + Coenzyme A [cytosol] + H+ [periplasm] + Hexadecenoate (n-C16:1) [periplasm] -> AMP [cytosol] + H+ [cytosol] + Hexadecenoyl-CoA (n-C16:1CoA) [cytosol] + Diphosphate [cytosol]
   Genes: WP_034639447.1 or WP_034640046.1

82. Fatty-acid-CoA thioesterase (hexadecenoate)
   H2O + Hexadecenoyl-CoA (n-C16:1CoA) -> Coenzyme A + H+ + Hexadecenoate (n-C16:1)  (cytosol)
   Genes: WP_034635541.1

83. Fatty-acid-CoA ligase (octadecanoate transport via vectoral Co-A coupling)
   ATP [cytosol] + Coenzyme A [cytosol] + H+ [periplasm] + Octadecanoate (n-C18:0) [periplasm] -> AMP [cytosol] + H+ [cytosol] + Diphosphate [cytosol] + Stearoyl-CoA (n-C18:0CoA) [cytosol]
   Genes: WP_034639447.1 or WP_034640046.1

84. Fatty-acid-CoA ligase (octadecenoate transport via vectoral Co-A coupling)
   ATP [cytosol] + Coenzyme A [cytosol] + H+ [periplasm] + Octadecenoate (n-C18:1) [periplasm] -> AMP [cytosol] + H+ [cytosol] + Octadecenoyl-CoA (n-C18:1CoA) [cytosol] + Diphosphate [cytosol]
   Genes: WP_034639447.1 or WP_034640046.1

85. Fatty-acid-CoA ligase (hexanoate transport via vectoral Co-A coupling)
   ATP [cytosol] + Coenzyme A [cytosol] + H+ [periplasm] + Hexanoate (n-C6:0) [periplasm] -> AMP [cytosol] + H+ [cytosol] + Hexanoyl-CoA (n-C6:0CoA) [cytosol] + Diphosphate [cytosol]
   Genes: WP_034639447.1 or WP_034640046.1

86. Fatty-acid-CoA ligase (octanoate transport via vectoral Co-A coupling)
   ATP [cytosol] + Coenzyme A [cytosol] + H+ [periplasm] + Octanoate (n-C8:0) [periplasm] -> AMP [cytosol] + H+ [cytosol] + Octanoyl-CoA (n-C8:0CoA) [cytosol] + Diphosphate [cytosol]
   Genes: WP_034639447.1 or WP_034640046.1

87. Fatty-acid-CoA thioesterase (octanoate)
   H2O + Octanoyl-CoA (n-C8:0CoA) -> Coenzyme A + H+ + Octanoate (n-C8:0)  (cytosol)

88. Glucosamine-1-phosphate N-acetyltransferase, EC 2.3.1.157
   Acetyl-CoA + D-Glucosamine 1-phosphate -> N-Acetyl-D-glucosamine 1-phosphate + Coenzyme A + H+  (cytosol)
   Genes: WP_034635283.1 or WP_034642899.1

89. UDP-N-acetylglucosamine diphosphorylase, EC 2.7.7.23
   N-Acetyl-D-glucosamine 1-phosphate + H+ + UTP -> Diphosphate + UDP-N-acetyl-D-glucosamine  (cytosol)
   Genes: WP_034635283.1 or WP_034642899.1

90. UDP-N-acetylglucosamine 1-carboxyvinyltransferase, EC 2.5.1.7
   Phosphoenolpyruvate + UDP-N-acetyl-D-glucosamine -> Phosphate + UDP-N-acetyl-3-O-(1-carboxyvinyl)-D-glucosamine  (cytosol)
   Genes: WP_034635319.1 or WP_034635418.1

91. UDP-N-acetylenolpyruvoylglucosamine reductase, EC 1.3.1.98
   H+ + Nicotinamide adenine dinucleotide phosphate - reduced + UDP-N-acetyl-3-O-(1-carboxyvinyl)-D-glucosamine -> Nicotinamide adenine dinucleotide phosphate + UDP-N-acetylmuramate  (cytosol)
   Genes: WP_034634897.1 or WP_034636227.1

92. UDP-N-acetylmuramoyl-L-alanine synthetase, EC 6.3.2.8
   L-Alanine + ATP + UDP-N-acetylmuramate -> ADP + H+ + Phosphate + UDP-N-acetylmuramoyl-L-alanine  (cytosol)
   Genes: WP_034640855.1

93. UDP-N-acetylmuramoyl-L-alanyl-D-glutamate synthetase, EC 6.3.2.9
   ATP + D-Glutamate + UDP-N-acetylmuramoyl-L-alanine -> ADP + H+ + Phosphate + UDP-N-acetylmuramoyl-L-alanyl-D-glutamate  (cytosol)
   Genes: WP_034635788.1

94. UDP-N-acetylmuramoyl-L-alanyl-D-glutamyl-meso-2,6-diaminopimelate synthetase, EC 6.3.2.13
   Meso-2,6-Diaminoheptanedioate + ATP + UDP-N-acetylmuramoyl-L-alanyl-D-glutamate -> ADP + H+ + Phosphate + UDP-N-acetylmuramoyl-L-alanyl-D-gamma-glutamyl-meso-2,6-diaminopimelate  (cytosol)
   Genes: WP_034635790.1

95. Alpha-D-glucose cytidylyltransferase, EC 2.7.7.33
   CTP + D-Glucose 1-phosphate + H+ <-> Diphosphate + CDP-glucose  (cytosol)
   Genes: WP_034637856.1

96. CDP glucose 4 6 dehydratase, EC 4.2.1.45
   CDP-glucose -> H2O + CDP-4-dehydro-6-deoxy-D-glucose  (cytosol)

97. CDP 4 dehydro 6 deoxyglucose reductase
   H+ + Nicotinamide adenine dinucleotide - reduced + CDP-4-dehydro-6-deoxy-D-glucose -> H2O + Nicotinamide adenine dinucleotide + CDP-4-dehydro-3-6-dideoxy-D-glucose  (cytosol)

98. CDP abequose synthase
   H+ + Nicotinamide adenine dinucleotide - reduced + CDP-4-dehydro-3-6-dideoxy-D-glucose -> Nicotinamide adenine dinucleotide + CDP-abequose  (cytosol)

99. Abequosyl transferase
   CDP-abequose + Undecaprenyl diphosphate galactose-rhamnose-mannose -> CDP + H+ + Undecaprenyl diphosphate galactose-rhamnose-mannose-abequose  (cytosol)

100. O-antigen Acetyl-Transferase
   Acetyl-CoA + Undecaprenyl diphosphate galactose-rhamnose-mannose-abequose -> Coenzyme A + Undecaprenyl diphosphate galactose-rhamnose-mannose-abequose-acetyl  (cytosol)

101. Glucose-1-phosphate thymidylyltransferase, EC 2.7.7.24
   DTTP + D-Glucose 1-phosphate + H+ -> DTDPglucose + Diphosphate  (cytosol)
   Genes: WP_034636923.1 or WP_034637856.1

102. DTDPglucose 4,6-dehydratase, EC 4.2.1.46
   DTDPglucose -> DTDP-4-dehydro-6-deoxy-D-glucose + H2O  (cytosol)
   Genes: WP_034636921.1 or WP_034637586.1

103. DTDP-4-dehydrorhamnose 3,5-epimerase, EC 5.1.3.13
   DTDP-4-dehydro-6-deoxy-D-glucose -> DTDP-4-dehydro-6-deoxy-L-mannose  (cytosol)

104. DTDP-4-dehydrorhamnose reductase, EC 1.1.1.133
   DTDP-4-dehydro-6-deoxy-L-mannose + H+ + Nicotinamide adenine dinucleotide phosphate - reduced -> DTDP-L-rhamnose + Nicotinamide adenine dinucleotide phosphate  (cytosol)

105. Rhamnosyl transferase
   DTDP-L-rhamnose + Undecaprenyl diphosphate galactose -> DTDP + H+ + Undecaprenyl diphosphate galactose-rhamnose  (cytosol)

106. Mannosyl transferase
   GDP-D-mannose + Undecaprenyl diphosphate galactose-rhamnose -> GDP + H+ + Undecaprenyl diphosphate galactose-rhamnose-mannose  (cytosol)

107. UTP-glucose-1-phosphate uridylyltransferase (irreversible), EC 2.7.7.9
   D-Glucose 1-phosphate + H+ + UTP -> Diphosphate + UDPglucose  (cytosol)
   Genes: WP_034635283.1 or WP_034642341.1

108. UDPglucose 6-dehydrogenase, EC 1.1.1.22
   H2O + 2 Nicotinamide adenine dinucleotide + UDPglucose -> 3 H+ + 2 Nicotinamide adenine dinucleotide - reduced + UDP-D-glucuronate  (cytosol)
   Genes: WP_034637592.1 or WP_034640541.1 or WP_084157846.1

109. Glutamine-fructose-6-phosphate transaminase, EC 2.6.1.16
   D-Fructose 6-phosphate + L-Glutamine -> D-Glucosamine 6-phosphate + L-Glutamate  (cytosol)
   Genes: WP_034641882.1

110. Phosphoglucosamine mutase, EC 5.4.2.10
   D-Glucosamine 1-phosphate <-> D-Glucosamine 6-phosphate  (cytosol)
   Genes: WP_034641880.1

111. Glutamate racemase, EC 5.1.1.3
   D-Glutamate <-> L-Glutamate  (cytosol)
   Genes: WP_034642532.1

112. Murein D,D-carboxypeptidase (murein5p3p) (periplasm), EC 3.4.16.4
   H2O + Two linked disacharide pentapeptide and tripeptide murein units (uncrosslinked, middle of chain) -> D-Alanine + Two linked disacharide tetrapeptide and tripeptide murein units (uncrosslinked, middle of chain)  (extracellular space)
   Genes: WP_034635962.1

113. Myo-inositol 1-phosphatase, EC 3.1.3.25
   H2O + 1D-myo-Inositol 1-phosphate -> Myo-Inositol + Phosphate  (cytosol)
   Genes: WP_034635831.1

114. Undecaprenyl-diphosphatase
   H2O + Undecaprenyl diphosphate -> H+ + Phosphate + Undecaprenyl phosphate  (cytosol)
   Genes: WP_034636426.1 or WP_034638050.1 or WP_034640235.1 or WP_084158029.1

115. Undecaprenol-phosphate galactosephosphotransferase
   2 H+ + Undecaprenyl phosphate + UDPgalactose -> UMP + Undecaprenyl diphosphate galactose  (cytosol)

116. GDP-mannose phyrophosphatase, EC 3.6.1.21
   GDP-D-mannose + H2O -> GMP + 2 H+ + D-Mannose 1-phosphate  (cytosol)

117. Mannose-1-phosphate guanylyltransferase (GDP), EC 2.7.7.22
   GDP + H+ + D-Mannose 1-phosphate -> GDP-D-mannose + Phosphate  (cytosol)
   Genes: WP_034640536.1

Genes: WP_034635002.1, WP_034635671.1, WP_034636311.1, WP_034639976.1, WP_034641464.1, WP_034643403.1, WP_034635031.1, WP_084157826.1, WP_034642361.1, WP_034641980.1, WP_084158028.1, WP_034638994.1, WP_034635541.1, WP_034639447.1, WP_034640046.1, WP_034635283.1, WP_034642899.1, WP_034637856.1, WP_034636923.1, WP_034642341.1, WP_034641882.1, WP_034642532.1, WP_034640536.1, WP_034636583.1, WP_034635962.1, WP_034635831.1, WP_034635789.1, WP_034641880.1, WP_034636921.1, WP_034637586.1, WP_034635790.1, WP_034635319.1, WP_034635418.1, WP_034635786.1, WP_034638869.1, WP_034635788.1, WP_034640855.1, WP_034634897.1, WP_034636227.1, WP_034636426.1, WP_034638050.1, WP_034640235.1, WP_084158029.1, WP_034637592.1, WP_034640541.1, WP_084157846.1, WP_034641982.1